Mismatch repair - Diaphorina citri (Asian citrus psyllid)
KEGG pathway dci03430
Organism: Diaphorina citri (Asian citrus psyllid) (Eukaryotes > Animals > Insects > other Insecta)
Projected from a reference pathway through KEGG orthologs, so not all of it need apply to this organism.
Class: Genetic Information Processing > Replication and repair

Genes
113466421: DNA mismatch repair protein PMS1-like isoform X1 [K10858]
103514501: LOW QUALITY PROTEIN: DNA mismatch repair protein Mlh1-like [K08734]
103513577: DNA mismatch repair protein Msh2 [K08735]
103507364: replication factor C subunit 4-like isoform X1 [K10755]
RfC4 (103520041): replication factor C subunit 2 [K10755]
RfC38 (103516789): replication factor C subunit 3 [K10756]
RfC3 (103517096): replication factor C subunit 5 [K10756]
103505984: proliferating cell nuclear antigen [K04802]
103518874: proliferating cell nuclear antigen [K04802]
tos (103515320): exonuclease 1 [K10746; EC 3.1.-.-]
103523318: replication protein A 70 kDa DNA-binding subunit [K07466]
103518424: replication protein A 32 kDa subunit [K10739]
103514688: replication protein A 14 kDa subunit-like [K10740]
103514694: replication protein A 14 kDa subunit [K10740]
113465757: replication protein A 14 kDa subunit-like [K10740]
103515894: DNA polymerase delta catalytic subunit-like [K02327; EC 2.7.7.7]
103507931: DNA polymerase delta subunit 2-like [K02328]
DNAlig1 (103515753): LOW QUALITY PROTEIN: DNA ligase 1 [K10747; EC 6.5.1.1, 6.5.1.6, 6.5.1.7]
